Cysteine biosynthesis in Pusillimonas T7-7

Genome GCF_000209655.1 (Betaproteobacteria); 6 of 8 orthologous groups present.

- CysN, Sulfate adenylyltransferase large subunit (COG2895; EC 2.7.7.4): PT7_RS12610 (WP_013743654.1, 431 aa)
  sulfate + ATP + H(+) = adenosine 5'-phosphosulfate + diphosphate
- CysH, Phosphoadenylyl sulfate (PAPS) reductase (COG0175; EC 1.8.4.8): PT7_RS12615 (WP_013743655.1, 302 aa), PT7_RS12620 (WP_041683291.1, 231 aa)
  [thioredoxin]-disulfide + sulfite + adenosine 3',5'-bisphosphate + 2 H(+) = [thioredoxin]-dithiol + 3'-phosphoadenylyl sulfate
- CysJ, Sulfite reductase alpha subunit (flavoprotein) (COG0369; EC 1.8.1.2): PT7_RS00860 (WP_013741263.1, 603 aa)
  hydrogen sulfide + 3 NADP(+) + 3 H2O = sulfite + 3 NADPH + 4 H(+)
- CysI, Sulfite reductase beta subunit (hemoprotein) (COG0155; EC 1.8.1.2): PT7_RS00855 (WP_013741262.1, 567 aa)
  hydrogen sulfide + 3 NADP(+) + 3 H2O = sulfite + 3 NADPH + 4 H(+)
- CysE, Serine acetyltransferase (COG1045; EC 2.3.1.30): PT7_RS04005 (WP_013741899.1, 312 aa)
  L-serine + acetyl-CoA = O-acetyl-L-serine + CoA
- CysK, Cysteine synthase (COG0031; EC 2.5.1.47): PT7_RS07195 (WP_041682616.1, 301 aa)
  O-acetyl-L-serine + hydrogen sulfide = L-cysteine + acetate
Not found in this genome: MET3 (COG2046), CysC (COG0529)
